One subsystem of 9749 (GEMsforTrophicLevels), a genome-scale metabolic model of Delphinapterus leucas: 4147 reactions and 582 genes (part 6 of 20).

820. Transport of L-Histidine by Y+Lat1 Or Y+Lat2 Transporters
   arginine [cytosol] + histidine [extracellular] + Na+ [extracellular] -> arginine [extracellular] + histidine [cytosol] + Na+ [cytosol]
   Genes: (SLC3A2 and SLC7A7) or ((ENSDLEG00000002446 or ENSDLEG00000002491) and SLC3A2)
   Evidence: PMID 11546643, 18195088

821. Putrescine Export via Putrescine/Arginine Exchanger, EC 3.6.3.44
   arginine [extracellular] + putrescine [cytosol] -> arginine [cytosol] + putrescine [extracellular]
   Genes: SLC3A2 and SLC7A7

822. Transport of Histidine by Y+Lat1 Or Y+Lat2 with Symporter of H
   arginine [cytosol] + H+ [extracellular] + histidine [extracellular] -> arginine [extracellular] + H+ [cytosol] + histidine [cytosol]
   Genes: (SLC3A2 and SLC7A7) or ((ENSDLEG00000002446 or ENSDLEG00000002491) and SLC3A2)
   Evidence: PMID 11546643, 18195088

823. Transport by Y+Lat-2 into Extracellular Space
   arginine [extracellular] + N1-acetylspermidine [cytosol] -> arginine [cytosol] + N1-acetylspermidine [extracellular]
   Genes: (ENSDLEG00000002446 or ENSDLEG00000002491) and SLC3A2
   Evidence: PMID 18660501

824. Transport of Leucine by Y+Lat1 Or Y+Lat2 with Symporter of H
   arginine [cytosol] + H+ [extracellular] + leucine [extracellular] -> arginine [extracellular] + H+ [cytosol] + leucine [cytosol]
   Genes: (SLC3A2 and SLC7A7) or ((ENSDLEG00000002446 or ENSDLEG00000002491) and SLC3A2)
   Evidence: PMID 11546643, 18195088

825. HMR_5085
   leucine [cytosol] <-> leucine [extracellular]
   Genes: (SLC3A2 and SLC7A8) or SLC43A1 or SLC7A5 or LOC111183115 or SLC7A2 or SLC7A3 or SLC43A2 or SLC7A1 or SLC7A7
   Evidence: PMID 12930836, 16288981, 911815, 10049700, 10574970, 11389679, 11557028, 11564694, 12824232, 14574404

826. HMR_5315
   leucine [extracellular] + Na+ [extracellular] -> leucine [cytosol] + Na+ [cytosol]
   Genes: SLC6A19 or SLC6A15 or SLC38A4 or SLC38A2 or SLC38A1 or SLC7A2 or SLC7A3 or SLC7A1 or SLC3A2
   Evidence: PMID 12930836, 17322374

827. HMR_5466
   glycine [cytosol] + leucine [extracellular] <-> glycine [extracellular] + leucine [cytosol]
   Genes: SLC7A5
   Evidence: PMID 14770309, 14770310

828. HMR_5076
   glycine [extracellular] -> glycine [cytosol]
   Genes: (SLC3A2 and SLC7A8) or SLC7A10 or SLC43A1 or SLC7A5 or LOC111178508 or LOC111183115 or SLC7A2 or SLC7A3 or SLC43A2 or SLC7A1 or SLC7A7
   Evidence: PMID 12930836, 16288981, 911815, 10049700, 10574970, 11389679, 11557028, 11564694, 12824232, 14574404

829. HMR_5459
   glutamine [cytosol] + glycine [extracellular] <-> glutamine [extracellular] + glycine [cytosol]
   Genes: SLC7A5
   Evidence: PMID 14770309, 14770310

830. HMR_5078
   glutamine [cytosol] <-> glutamine [extracellular]
   Genes: (SLC3A2 and SLC7A8) or SLC43A1 or SLC7A5 or LOC111183115 or SLC7A2 or SLC7A3 or SLC43A2 or SLC7A1 or SLC7A7
   Evidence: PMID 12930836, 16288981, 911815, 10049700, 10574970, 11389679, 11557028, 11564694, 12824232, 14574404

831. HMR_5308
   glutamine [extracellular] + Na+ [extracellular] -> glutamine [cytosol] + Na+ [cytosol]
   Genes: SLC6A19 or SLC1A5 or SLC6A15 or SLC38A4 or SLC38A2 or SLC38A1
   Evidence: PMID 12845534, 10823827, 11452978, 15632147

832. HMR_5487
   glutamine [cytosol] + serine [extracellular] <-> glutamine [extracellular] + serine [cytosol]
   Genes: SLC7A10 or SLC7A5 or SLC3A2
   Evidence: PMID 14770309, 14770310

833. HMR_5310
   glutamine [extracellular] + H+ [cytosol] + 2 Na+ [extracellular] -> glutamine [cytosol] + H+ [extracellular] + 2 Na+ [cytosol]
   Genes: SLC38A3 or SLC38A5

834. HMR_5488
   glutamine [cytosol] + methionine [extracellular] <-> glutamine [extracellular] + methionine [cytosol]
   Genes: SLC7A5
   Evidence: PMID 14770309, 14770310

835. HMR_5489
   glutamine [cytosol] + tryptophan [extracellular] <-> glutamine [extracellular] + tryptophan [cytosol]
   Genes: SLC7A5
   Evidence: PMID 14770309, 14770310

836. HMR_5490
   glutamine [cytosol] + phenylalanine [extracellular] <-> glutamine [extracellular] + phenylalanine [cytosol]
   Genes: SLC7A5
   Evidence: PMID 14770309, 14770310

837. HMR_5491
   glutamine [cytosol] + tyrosine [extracellular] <-> glutamine [extracellular] + tyrosine [cytosol]
   Genes: SLC7A5
   Evidence: PMID 14770309, 14770310

838. HMR_5492
   cysteine [cytosol] + glutamine [extracellular] <-> cysteine [extracellular] + glutamine [cytosol]
   Genes: (SLC7A10 and SLC3A2) or (SLC7A5 and SLC3A2)
   Evidence: PMID 14770309, 14770310

839. HMR_5084
   cysteine [extracellular] -> cysteine [cytosol]
   Genes: (SLC3A2 and SLC7A8) or SLC7A10 or SLC43A1 or SLC7A5 or LOC111183115 or SLC7A2 or SLC7A3 or SLC43A2 or SLC7A1 or SLC7A7
   Evidence: PMID 12930836, 16288981, 911815, 10049700, 10574970, 11389679, 11557028, 11564694, 12824232, 14574404

840. HMR_5465
   cysteine [cytosol] + glycine [extracellular] <-> cysteine [extracellular] + glycine [cytosol]
   Genes: (SLC3A2 and SLC7A8) or SLC7A5
   Evidence: PMID 14770309, 14770310

841. HMR_5504
   cysteine [cytosol] + serine [extracellular] <-> cysteine [extracellular] + serine [cytosol]
   Genes: SLC7A5
   Evidence: PMID 14770309, 14770310

842. HMR_5515
   cysteine [cytosol] + methionine [extracellular] <-> cysteine [extracellular] + methionine [cytosol]
   Genes: SLC7A5
   Evidence: PMID 14770309, 14770310

843. HMR_5525
   cysteine [cytosol] + tryptophan [extracellular] <-> cysteine [extracellular] + tryptophan [cytosol]
   Genes: SLC7A5
   Evidence: PMID 14770309, 14770310

844. HMR_5534
   cysteine [cytosol] + phenylalanine [extracellular] <-> cysteine [extracellular] + phenylalanine [cytosol]
   Genes: SLC7A5 or ABCA1
   Evidence: PMID 14770309, 14770310

845. HMR_5542
   cysteine [cytosol] + tyrosine [extracellular] <-> cysteine [extracellular] + tyrosine [cytosol]
   Genes: SLC7A5
   Evidence: PMID 14770309, 14770310

846. HMR_5550
   cysteine [extracellular] + leucine [cytosol] -> cysteine [cytosol] + leucine [extracellular]
   Genes: SLC7A9 and SLC3A1
   Evidence: PMID 14770309, 14770310

847. HMR_5551
   cysteine [cytosol] + proline [extracellular] <-> cysteine [extracellular] + proline [cytosol]
   Genes: SLC7A5
   Evidence: PMID 14770309, 14770310

848. HMR_5552
   asparagine [cytosol] + cysteine [extracellular] <-> asparagine [extracellular] + cysteine [cytosol]
   Genes: SLC7A5
   Evidence: PMID 14770309, 14770310

849. HMR_5088
   asparagine [extracellular] -> asparagine [cytosol]
   Genes: (SLC3A2 and SLC7A8) or SLC43A1 or SLC7A5 or LOC111183115 or SLC7A2 or SLC7A3 or SLC43A2 or SLC7A1 or SLC7A7
   Evidence: PMID 12930836, 16288981, 911815, 10049700, 10574970, 11389679, 11557028, 11564694, 12824232, 14574404

850. HMR_5468
   asparagine [cytosol] + glycine [extracellular] <-> asparagine [extracellular] + glycine [cytosol]
   Genes: SLC7A5
   Evidence: PMID 14770309, 14770310

851. HMR_5311
   asparagine [extracellular] + Na+ [extracellular] -> asparagine [cytosol] + Na+ [cytosol]
   Genes: SLC6A15 or SLC38A4 or SLC38A2 or SLC38A1
   Evidence: PMID 12845534, 10823827, 11452978, 15632147

852. HMR_5495
   asparagine [cytosol] + glutamine [extracellular] <-> asparagine [extracellular] + glutamine [cytosol]
   Genes: SLC7A5
   Evidence: PMID 14770309, 14770310

853. HMR_5313
   asparagine [extracellular] + H+ [cytosol] + 2 Na+ [extracellular] -> asparagine [cytosol] + H+ [extracellular] + 2 Na+ [cytosol]
   Genes: SLC38A3 or SLC38A5

854. HMR_5507
   asparagine [cytosol] + serine [extracellular] <-> asparagine [extracellular] + serine [cytosol]
   Genes: SLC7A5
   Evidence: PMID 14770309, 14770310

855. HMR_5518
   asparagine [cytosol] + methionine [extracellular] <-> asparagine [extracellular] + methionine [cytosol]
   Genes: SLC7A5
   Evidence: PMID 14770309, 14770310

856. HMR_5528
   asparagine [cytosol] + tryptophan [extracellular] <-> asparagine [extracellular] + tryptophan [cytosol]
   Genes: SLC7A5 or ABCA1
   Evidence: PMID 14770309, 14770310

857. HMR_5537
   asparagine [cytosol] + phenylalanine [extracellular] <-> asparagine [extracellular] + phenylalanine [cytosol]
   Genes: SLC7A5 or ABCA1
   Evidence: PMID 14770309, 14770310

858. HMR_5545
   asparagine [cytosol] + tyrosine [extracellular] <-> asparagine [extracellular] + tyrosine [cytosol]
   Genes: SLC7A5
   Evidence: PMID 14770309, 14770310

859. HMR_5558
   asparagine [cytosol] + leucine [extracellular] <-> asparagine [extracellular] + leucine [cytosol]
   Genes: SLC7A5
   Evidence: PMID 14770309, 14770310

860. HMR_5563
   asparagine [cytosol] + proline [extracellular] <-> asparagine [extracellular] + proline [cytosol]
   Genes: SLC7A5
   Evidence: PMID 14770309, 14770310

861. HMR_5568
   asparagine [cytosol] + valine [extracellular] <-> asparagine [extracellular] + valine [cytosol]
   Genes: SLC7A5
   Evidence: PMID 14770309, 14770310

862. HMR_5569
   asparagine [cytosol] + threonine [extracellular] <-> asparagine [extracellular] + threonine [cytosol]
   Genes: SLC7A5
   Evidence: PMID 14770309, 14770310

863. HMR_5570
   asparagine [cytosol] + homoserine [extracellular] <-> asparagine [extracellular] + homoserine [cytosol]
   Genes: SLC7A5
   Evidence: PMID 14770309, 14770310

864. HMR_5571
   asparagine [cytosol] + isoleucine [extracellular] <-> asparagine [extracellular] + isoleucine [cytosol]
   Genes: SLC7A5
   Evidence: PMID 14770309, 14770310

865. HMR_5752
   asparagine [extracellular] + glycine [cytosol] + Na+ [extracellular] -> asparagine [cytosol] + glycine [extracellular] + Na+ [cytosol]
   Genes: ENSDLEG00000002446 or ENSDLEG00000002491
   Evidence: PMID 14770309, 14770310

866. HMR_5597
   asparagine [cytosol] + glycine [extracellular] + Na+ [extracellular] -> asparagine [extracellular] + glycine [cytosol] + Na+ [cytosol]
   Genes: ENSDLEG00000002446 or ENSDLEG00000002491 or SLC7A5
   Evidence: PMID 14770309, 14770310

867. HMR_5754
   asparagine [extracellular] + glutamine [cytosol] + Na+ [extracellular] -> asparagine [cytosol] + glutamine [extracellular] + Na+ [cytosol]
   Genes: ENSDLEG00000002446 or ENSDLEG00000002491 or SLC1A5
   Evidence: PMID 14770309, 14770310

868. HMR_5627
   asparagine [cytosol] + glutamine [extracellular] + Na+ [extracellular] -> asparagine [extracellular] + glutamine [cytosol] + Na+ [cytosol]
   Genes: ENSDLEG00000002446 or ENSDLEG00000002491 or SLC1A5
   Evidence: PMID 14770309, 14770310

869. HMR_5755
   asparagine [extracellular] + Na+ [extracellular] + serine [cytosol] -> asparagine [cytosol] + Na+ [cytosol] + serine [extracellular]
   Genes: ENSDLEG00000002446 or ENSDLEG00000002491 or SLC1A5
   Evidence: PMID 14770309, 14770310

870. HMR_5642
   asparagine [cytosol] + Na+ [extracellular] + serine [extracellular] -> asparagine [extracellular] + Na+ [cytosol] + serine [cytosol]
   Genes: ENSDLEG00000002446 or ENSDLEG00000002491 or SLC1A5
   Evidence: PMID 14770309, 14770310

871. HMR_5756
   asparagine [extracellular] + methionine [cytosol] + Na+ [extracellular] -> asparagine [cytosol] + methionine [extracellular] + Na+ [cytosol]
   Genes: ENSDLEG00000002446 or ENSDLEG00000002491
   Evidence: PMID 14770309, 14770310

872. HMR_5657
   asparagine [cytosol] + methionine [extracellular] + Na+ [extracellular] -> asparagine [extracellular] + methionine [cytosol] + Na+ [cytosol]
   Genes: ENSDLEG00000002446 or ENSDLEG00000002491 or SLC7A5
   Evidence: PMID 14770309, 14770310

873. HMR_5757
   asparagine [extracellular] + Na+ [extracellular] + tryptophan [cytosol] -> asparagine [cytosol] + Na+ [cytosol] + tryptophan [extracellular]
   Genes: ENSDLEG00000002446 or ENSDLEG00000002491
   Evidence: PMID 14770309, 14770310

874. HMR_5672
   asparagine [cytosol] + Na+ [extracellular] + tryptophan [extracellular] -> asparagine [extracellular] + Na+ [cytosol] + tryptophan [cytosol]
   Genes: ENSDLEG00000002446 or ENSDLEG00000002491 or SLC7A5
   Evidence: PMID 14770309, 14770310

875. HMR_5758
   asparagine [extracellular] + Na+ [extracellular] + phenylalanine [cytosol] -> asparagine [cytosol] + Na+ [cytosol] + phenylalanine [extracellular]
   Genes: ENSDLEG00000002446 or ENSDLEG00000002491
   Evidence: PMID 14770309, 14770310

876. HMR_5687
   asparagine [cytosol] + Na+ [extracellular] + phenylalanine [extracellular] -> asparagine [extracellular] + Na+ [cytosol] + phenylalanine [cytosol]
   Genes: ENSDLEG00000002446 or ENSDLEG00000002491
   Evidence: PMID 14770309, 14770310

877. HMR_5759
   asparagine [extracellular] + Na+ [extracellular] + tyrosine [cytosol] -> asparagine [cytosol] + Na+ [cytosol] + tyrosine [extracellular]
   Genes: ENSDLEG00000002446 or ENSDLEG00000002491
   Evidence: PMID 14770309, 14770310

878. HMR_5702
   asparagine [cytosol] + Na+ [extracellular] + tyrosine [extracellular] -> asparagine [extracellular] + Na+ [cytosol] + tyrosine [cytosol]
   Genes: ENSDLEG00000002446 or ENSDLEG00000002491
   Evidence: PMID 14770309, 14770310

879. HMR_5760
   asparagine [extracellular] + cysteine [cytosol] + Na+ [extracellular] -> asparagine [cytosol] + cysteine [extracellular] + Na+ [cytosol]
   Genes: ENSDLEG00000002446 or ENSDLEG00000002491 or SLC1A5
   Evidence: PMID 14770309, 14770310

880. HMR_5717
   asparagine [cytosol] + cysteine [extracellular] + Na+ [extracellular] -> asparagine [extracellular] + cysteine [cytosol] + Na+ [cytosol]
   Genes: ENSDLEG00000002446 or ENSDLEG00000002491 or SLC1A5 or SLC1A4
   Evidence: PMID 14770309, 14770310

881. HMR_5761
   asparagine [extracellular] + leucine [cytosol] + Na+ [extracellular] -> asparagine [cytosol] + leucine [extracellular] + Na+ [cytosol]
   Genes: ENSDLEG00000002446 or ENSDLEG00000002491
   Evidence: PMID 14770309, 14770310

882. HMR_5732
   asparagine [cytosol] + leucine [extracellular] + Na+ [extracellular] -> asparagine [extracellular] + leucine [cytosol] + Na+ [cytosol]
   Genes: ENSDLEG00000002446 or ENSDLEG00000002491
   Evidence: PMID 14770309, 14770310

883. HMR_5762
   asparagine [extracellular] + Na+ [extracellular] + proline [cytosol] -> asparagine [cytosol] + Na+ [cytosol] + proline [extracellular]
   Genes: ENSDLEG00000002446 or ENSDLEG00000002491
   Evidence: PMID 14770309, 14770310

884. HMR_5747
   asparagine [cytosol] + Na+ [extracellular] + proline [extracellular] -> asparagine [extracellular] + Na+ [cytosol] + proline [cytosol]
   Genes: ENSDLEG00000002446 or ENSDLEG00000002491
   Evidence: PMID 14770309, 14770310

885. HMR_5763
   asparagine [extracellular] + Na+ [extracellular] + valine [cytosol] -> asparagine [cytosol] + Na+ [cytosol] + valine [extracellular]
   Genes: ENSDLEG00000002446 or ENSDLEG00000002491
   Evidence: PMID 14770309, 14770310

886. HMR_5778
   asparagine [cytosol] + Na+ [extracellular] + valine [extracellular] -> asparagine [extracellular] + Na+ [cytosol] + valine [cytosol]
   Genes: ENSDLEG00000002446 or ENSDLEG00000002491
   Evidence: PMID 14770309, 14770310

887. HMR_5764
   asparagine [extracellular] + Na+ [extracellular] + threonine [cytosol] -> asparagine [cytosol] + Na+ [cytosol] + threonine [extracellular]
   Genes: ENSDLEG00000002446 or ENSDLEG00000002491 or SLC1A5
   Evidence: PMID 14770309, 14770310

888. HMR_5793
   asparagine [cytosol] + Na+ [extracellular] + threonine [extracellular] -> asparagine [extracellular] + Na+ [cytosol] + threonine [cytosol]
   Genes: ENSDLEG00000002446 or ENSDLEG00000002491 or SLC1A5
   Evidence: PMID 14770309, 14770310

889. HMR_5765
   asparagine [extracellular] + homoserine [cytosol] + Na+ [extracellular] -> asparagine [cytosol] + homoserine [extracellular] + Na+ [cytosol]
   Genes: ENSDLEG00000002446 or ENSDLEG00000002491
   Evidence: PMID 14770309, 14770310

890. HMR_5808
   asparagine [cytosol] + homoserine [extracellular] + Na+ [extracellular] -> asparagine [extracellular] + homoserine [cytosol] + Na+ [cytosol]
   Genes: ENSDLEG00000002446 or ENSDLEG00000002491
   Evidence: PMID 14770309, 14770310

891. HMR_5766
   asparagine [extracellular] + isoleucine [cytosol] + Na+ [extracellular] -> asparagine [cytosol] + isoleucine [extracellular] + Na+ [cytosol]
   Genes: ENSDLEG00000002446 or ENSDLEG00000002491
   Evidence: PMID 14770309, 14770310

892. HMR_5823
   asparagine [cytosol] + isoleucine [extracellular] + Na+ [extracellular] -> asparagine [extracellular] + isoleucine [cytosol] + Na+ [cytosol]
   Genes: ENSDLEG00000002446 or ENSDLEG00000002491
   Evidence: PMID 14770309, 14770310

893. HMR_5882
   asparagine [extracellular] + lysine [cytosol] + Na+ [extracellular] -> asparagine [cytosol] + lysine [extracellular] + Na+ [cytosol]
   Genes: ENSDLEG00000002446 or ENSDLEG00000002491
   Evidence: PMID 14770309, 14770310

894. HMR_5918
   asparagine [cytosol] + lysine [extracellular] -> asparagine [extracellular] + lysine [cytosol]
   Genes: (ENSDLEG00000002446 or ENSDLEG00000002491) and SLC7A9 and SLC3A1
   Evidence: PMID 14770309, 14770310

895. HMR_5884
   asparagine [extracellular] + Na+ [extracellular] + ornithine [cytosol] -> asparagine [cytosol] + Na+ [cytosol] + ornithine [extracellular]
   Genes: ENSDLEG00000002446 or ENSDLEG00000002491
   Evidence: PMID 14770309, 14770310

896. HMR_5950
   asparagine [cytosol] + ornithine [extracellular] -> asparagine [extracellular] + ornithine [cytosol]
   Genes: (ENSDLEG00000002446 or ENSDLEG00000002491) and SLC7A9 and SLC3A1
   Evidence: PMID 14770309, 14770310

897. HMR_5885
   asparagine [extracellular] + histidine [cytosol] + Na+ [extracellular] -> asparagine [cytosol] + histidine [extracellular] + Na+ [cytosol]
   Genes: ENSDLEG00000002446 or ENSDLEG00000002491
   Evidence: PMID 14770309, 14770310

898. HMR_5966
   asparagine [cytosol] + histidine [extracellular] -> asparagine [extracellular] + histidine [cytosol]
   Genes: (ENSDLEG00000002446 or ENSDLEG00000002491) and SLC7A9 and SLC3A1
   Evidence: PMID 14770309, 14770310

899. HMR_5886
   asparagine [extracellular] + citrulline [cytosol] + Na+ [extracellular] -> asparagine [cytosol] + citrulline [extracellular] + Na+ [cytosol]
   Genes: ENSDLEG00000002446 or ENSDLEG00000002491
   Evidence: PMID 14770309, 14770310

900. HMR_5982
   asparagine [cytosol] + citrulline [extracellular] -> asparagine [extracellular] + citrulline [cytosol]
   Genes: (ENSDLEG00000002446 or ENSDLEG00000002491) and SLC7A9 and SLC3A1
   Evidence: PMID 14770309, 14770310

901. HMR_6382
   asparagine [extracellular] + H+ [cytosol] + Na+ [extracellular] -> asparagine [cytosol] + H+ [extracellular] + Na+ [cytosol]
   Genes: SLC38A4 or SLC38A2 or SLC38A1 or SLC38A5
   Evidence: PMID 12845534

902. HMR_5096
   asparagine [cytosol] -> asparagine [mitochondria]
   Evidence: PMID 11452978

903. Asparagine Transport by B0At3
   asparagine [extracellular] + chloride [extracellular] + Na+ [extracellular] -> asparagine [cytosol] + chloride [cytosol] + Na+ [cytosol]
   Genes: LOC111178508 and CLTRN

904. HMR_4849
   citrulline [cytosol] <-> citrulline [extracellular]
   Genes: SLC7A2
   Evidence: PMID 14770310, 11004451, 15465786, 16082501, 17466261, 7718542, 10049700, 10072483, 10391915, 10574970, 11311135, 11389679, 11557028, 11564694, 11742812, 11827462, 12117417, 12824232, 14574404, 7690540, 9751058, 9759917, 12883891, 16288981, 1904693, 4424190, 6432599, 9868191

905. HMR_4995
   citrulline [extracellular] + H+ [extracellular] + ornithine [cytosol] -> citrulline [cytosol] + H+ [cytosol] + ornithine [extracellular]
   Evidence: PMID 14770309, 14770310

906. HMR_5581
   citrulline [cytosol] + lysine [extracellular] <-> citrulline [extracellular] + lysine [cytosol]
   Genes: ENSDLEG00000002446 or ENSDLEG00000002491 or SLC7A5
   Evidence: PMID 14770309, 14770310

907. HMR_5586
   citrulline [cytosol] + histidine [extracellular] <-> citrulline [extracellular] + histidine [cytosol]
   Genes: ENSDLEG00000002446 or ENSDLEG00000002491 or SLC7A5
   Evidence: PMID 14770309, 14770310

908. HMR_5971
   citrulline [extracellular] + glycine [cytosol] -> citrulline [cytosol] + glycine [extracellular]
   Genes: (ENSDLEG00000002446 or ENSDLEG00000002491) and SLC7A9 and SLC3A1
   Evidence: PMID 14770309, 14770310

909. HMR_5831
   citrulline [cytosol] + glycine [extracellular] + Na+ [extracellular] -> citrulline [extracellular] + glycine [cytosol] + Na+ [cytosol]
   Genes: ENSDLEG00000002446 or ENSDLEG00000002491
   Evidence: PMID 14770309, 14770310

910. HMR_5973
   citrulline [extracellular] + glutamine [cytosol] -> citrulline [cytosol] + glutamine [extracellular]
   Genes: (ENSDLEG00000002446 or ENSDLEG00000002491) and SLC7A9 and SLC3A1
   Evidence: PMID 14770309, 14770310

911. HMR_5841
   citrulline [cytosol] + glutamine [extracellular] + Na+ [extracellular] -> citrulline [extracellular] + glutamine [cytosol] + Na+ [cytosol]
   Genes: ENSDLEG00000002446 or ENSDLEG00000002491
   Evidence: PMID 14770309, 14770310

912. HMR_5974
   citrulline [extracellular] + serine [cytosol] -> citrulline [cytosol] + serine [extracellular]
   Genes: (ENSDLEG00000002446 or ENSDLEG00000002491) and SLC7A9 and SLC3A1
   Evidence: PMID 14770309, 14770310

913. HMR_5846
   citrulline [cytosol] + Na+ [extracellular] + serine [extracellular] -> citrulline [extracellular] + Na+ [cytosol] + serine [cytosol]
   Genes: ENSDLEG00000002446 or ENSDLEG00000002491
   Evidence: PMID 14770309, 14770310

914. HMR_5975
   citrulline [extracellular] + methionine [cytosol] -> citrulline [cytosol] + methionine [extracellular]
   Genes: (ENSDLEG00000002446 or ENSDLEG00000002491) and SLC7A9 and SLC3A1
   Evidence: PMID 14770309, 14770310

915. HMR_5851
   citrulline [cytosol] + methionine [extracellular] + Na+ [extracellular] -> citrulline [extracellular] + methionine [cytosol] + Na+ [cytosol]
   Genes: ENSDLEG00000002446 or ENSDLEG00000002491
   Evidence: PMID 14770309, 14770310

916. HMR_5976
   citrulline [extracellular] + tryptophan [cytosol] -> citrulline [cytosol] + tryptophan [extracellular]
   Genes: (ENSDLEG00000002446 or ENSDLEG00000002491) and SLC7A9 and SLC3A1
   Evidence: PMID 14770309, 14770310

917. HMR_5856
   citrulline [cytosol] + Na+ [extracellular] + tryptophan [extracellular] -> citrulline [extracellular] + Na+ [cytosol] + tryptophan [cytosol]
   Genes: ENSDLEG00000002446 or ENSDLEG00000002491
   Evidence: PMID 14770309, 14770310

918. HMR_5977
   citrulline [extracellular] + phenylalanine [cytosol] -> citrulline [cytosol] + phenylalanine [extracellular]
   Genes: (ENSDLEG00000002446 or ENSDLEG00000002491) and SLC7A9 and SLC3A1
   Evidence: PMID 14770309, 14770310

919. HMR_5861
   citrulline [cytosol] + Na+ [extracellular] + phenylalanine [extracellular] -> citrulline [extracellular] + Na+ [cytosol] + phenylalanine [cytosol]
   Genes: ENSDLEG00000002446 or ENSDLEG00000002491
   Evidence: PMID 14770309, 14770310

920. HMR_5978
   citrulline [extracellular] + tyrosine [cytosol] -> citrulline [cytosol] + tyrosine [extracellular]
   Genes: (ENSDLEG00000002446 or ENSDLEG00000002491) and SLC7A9 and SLC3A1
   Evidence: PMID 14770309, 14770310

921. HMR_5866
   citrulline [cytosol] + Na+ [extracellular] + tyrosine [extracellular] -> citrulline [extracellular] + Na+ [cytosol] + tyrosine [cytosol]
   Genes: ENSDLEG00000002446 or ENSDLEG00000002491
   Evidence: PMID 14770309, 14770310

922. HMR_5979
   citrulline [extracellular] + cysteine [cytosol] -> citrulline [cytosol] + cysteine [extracellular]
   Genes: (ENSDLEG00000002446 or ENSDLEG00000002491) and SLC7A9 and SLC3A1
   Evidence: PMID 14770309, 14770310

923. HMR_5871
   citrulline [cytosol] + cysteine [extracellular] + Na+ [extracellular] -> citrulline [extracellular] + cysteine [cytosol] + Na+ [cytosol]
   Genes: ENSDLEG00000002446 or ENSDLEG00000002491
   Evidence: PMID 14770309, 14770310

924. HMR_5980
   citrulline [extracellular] + leucine [cytosol] -> citrulline [cytosol] + leucine [extracellular]
   Genes: (ENSDLEG00000002446 or ENSDLEG00000002491) and SLC7A9 and SLC3A1
   Evidence: PMID 14770309, 14770310

925. HMR_5876
   citrulline [cytosol] + leucine [extracellular] + Na+ [extracellular] -> citrulline [extracellular] + leucine [cytosol] + Na+ [cytosol]
   Genes: ENSDLEG00000002446 or ENSDLEG00000002491
   Evidence: PMID 14770309, 14770310

926. HMR_5981
   citrulline [extracellular] + proline [cytosol] -> citrulline [cytosol] + proline [extracellular]
   Genes: (ENSDLEG00000002446 or ENSDLEG00000002491) and SLC7A9 and SLC3A1
   Evidence: PMID 14770309, 14770310

927. HMR_5881
   citrulline [cytosol] + Na+ [extracellular] + proline [extracellular] -> citrulline [extracellular] + Na+ [cytosol] + proline [cytosol]
   Genes: ENSDLEG00000002446 or ENSDLEG00000002491
   Evidence: PMID 14770309, 14770310

928. HMR_5983
   citrulline [extracellular] + valine [cytosol] -> citrulline [cytosol] + valine [extracellular]
   Genes: (ENSDLEG00000002446 or ENSDLEG00000002491) and SLC7A9 and SLC3A1
   Evidence: PMID 14770309, 14770310

929. HMR_5891
   citrulline [cytosol] + Na+ [extracellular] + valine [extracellular] -> citrulline [extracellular] + Na+ [cytosol] + valine [cytosol]
   Genes: ENSDLEG00000002446 or ENSDLEG00000002491
   Evidence: PMID 14770309, 14770310

930. HMR_5984
   citrulline [extracellular] + threonine [cytosol] -> citrulline [cytosol] + threonine [extracellular]
   Genes: (ENSDLEG00000002446 or ENSDLEG00000002491) and SLC7A9 and SLC3A1
   Evidence: PMID 14770309, 14770310

931. HMR_5896
   citrulline [cytosol] + Na+ [extracellular] + threonine [extracellular] -> citrulline [extracellular] + Na+ [cytosol] + threonine [cytosol]
   Genes: ENSDLEG00000002446 or ENSDLEG00000002491
   Evidence: PMID 14770309, 14770310

932. HMR_5985
   citrulline [extracellular] + homoserine [cytosol] -> citrulline [cytosol] + homoserine [extracellular]
   Genes: (ENSDLEG00000002446 or ENSDLEG00000002491) and SLC7A9 and SLC3A1
   Evidence: PMID 14770309, 14770310

933. HMR_5901
   citrulline [cytosol] + homoserine [extracellular] + Na+ [extracellular] -> citrulline [extracellular] + homoserine [cytosol] + Na+ [cytosol]
   Genes: ENSDLEG00000002446 or ENSDLEG00000002491
   Evidence: PMID 14770309, 14770310

934. HMR_5986
   citrulline [extracellular] + isoleucine [cytosol] -> citrulline [cytosol] + isoleucine [extracellular]
   Genes: (ENSDLEG00000002446 or ENSDLEG00000002491) and SLC7A9 and SLC3A1
   Evidence: PMID 14770309, 14770310

935. HMR_5906
   citrulline [cytosol] + isoleucine [extracellular] + Na+ [extracellular] -> citrulline [extracellular] + isoleucine [cytosol] + Na+ [cytosol]
   Genes: ENSDLEG00000002446 or ENSDLEG00000002491
   Evidence: PMID 14770309, 14770310

936. Amino Acid-Polyamine-Organocation (Apc) Tcdb:2.A.3.8.15
   citrulline [cytosol] + ornithine [extracellular] <-> citrulline [extracellular] + ornithine [cytosol]
   Genes: SLC7A9
   Evidence: PMID 14770309, 14770310

937. HMR_5579
   lysine [cytosol] + ornithine [extracellular] <-> lysine [extracellular] + ornithine [cytosol]
   Genes: ENSDLEG00000002446 or ENSDLEG00000002491 or SLC7A5
   Evidence: PMID 14770309, 14770310

938. HMR_5071
   lysine [extracellular] -> lysine [cytosol]
   Genes: SLC38A4 or SLC7A2 or SLC7A3 or SLC7A1
   Evidence: PMID 17466261, 7718542, 10049700, 10072483, 10391915, 10574970, 11004451, 11311135, 11389679, 11557028, 11564694, 11742812, 11827462, 12117417, 12824232, 14574404, 14770310, 7690540, 9751058, 9759917, 12883891, 16288981, 1904693, 4424190, 6432599, 9868191, 15465786, 16082501

939. HMR_5580
   histidine [cytosol] + lysine [extracellular] <-> histidine [extracellular] + lysine [cytosol]
   Genes: ENSDLEG00000002446 or ENSDLEG00000002491 or SLC7A5
   Evidence: PMID 14770309, 14770310

940. HMR_5070
   histidine [cytosol] <-> histidine [extracellular]
   Genes: (SLC3A2 and SLC7A8) or SLC43A1 or SLC7A5 or LOC111183115 or SLC7A2 or SLC7A3 or SLC43A2 or SLC7A1 or SLC7A7
   Evidence: PMID 14770310, 11004451, 15465786, 16082501, 17466261, 7718542, 10049700, 10072483, 10391915, 10574970, 11311135, 11389679, 11557028, 11564694, 11742812, 11827462, 12117417, 12824232, 14574404, 7690540, 9751058, 9759917, 12883891, 16288981, 1904693, 4424190, 6432599, 9868191

941. HMR_5333
   histidine [extracellular] + Na+ [extracellular] -> histidine [cytosol] + Na+ [cytosol]
   Genes: SLC38A4 or SLC38A2
   Evidence: PMID 10823827, 12845534

942. HMR_5585
   histidine [cytosol] + ornithine [extracellular] <-> histidine [extracellular] + ornithine [cytosol]
   Genes: ENSDLEG00000002446 or ENSDLEG00000002491 or SLC7A5
   Evidence: PMID 14770309, 14770310

943. HMR_5335
   H+ [cytosol] + histidine [extracellular] + 2 Na+ [extracellular] -> H+ [extracellular] + histidine [cytosol] + 2 Na+ [cytosol]
   Genes: SLC38A3

944. HMR_5830
   glycine [extracellular] + histidine [cytosol] + Na+ [extracellular] -> glycine [cytosol] + histidine [extracellular] + Na+ [cytosol]
   Genes: ENSDLEG00000002446 or ENSDLEG00000002491
   Evidence: PMID 14770309, 14770310

945. HMR_5460
   glycine [cytosol] + serine [extracellular] <-> glycine [extracellular] + serine [cytosol]
   Genes: SLC7A10 or SLC7A5 or SLC3A2
   Evidence: PMID 14770309, 14770310

946. HMR_5320
   glycine [extracellular] + Na+ [extracellular] -> glycine [cytosol] + Na+ [cytosol]
   Genes: SLC6A19 or SLC38A4 or SLC38A2 or SLC38A1
   Evidence: PMID 12845534, 10823827, 11452978, 15632147

947. HMR_5461
   glycine [cytosol] + methionine [extracellular] <-> glycine [extracellular] + methionine [cytosol]
   Genes: SLC7A5
   Evidence: PMID 14770309, 14770310

948. HMR_5462
   glycine [cytosol] + tryptophan [extracellular] <-> glycine [extracellular] + tryptophan [cytosol]
   Genes: SLC7A5
   Evidence: PMID 14770309, 14770310

949. HMR_5463
   glycine [cytosol] + phenylalanine [extracellular] <-> glycine [extracellular] + phenylalanine [cytosol]
   Genes: SLC7A5
   Evidence: PMID 14770309, 14770310

950. HMR_5464
   glycine [cytosol] + tyrosine [extracellular] <-> glycine [extracellular] + tyrosine [cytosol]
   Genes: SLC7A5
   Evidence: PMID 14770309, 14770310

951. HMR_5467
   glycine [cytosol] + proline [extracellular] <-> glycine [extracellular] + proline [cytosol]
   Genes: SLC7A5
   Evidence: PMID 14770309, 14770310

952. HMR_5469
   glycine [cytosol] + valine [extracellular] <-> glycine [extracellular] + valine [cytosol]
   Genes: SLC7A5
   Evidence: PMID 14770309, 14770310

953. HMR_5470
   glycine [cytosol] + threonine [extracellular] <-> glycine [extracellular] + threonine [cytosol]
   Genes: SLC7A10 or SLC7A5 or SLC3A2
   Evidence: PMID 14770309, 14770310

954. HMR_5471
   glycine [cytosol] + homoserine [extracellular] <-> glycine [extracellular] + homoserine [cytosol]
   Genes: SLC7A5
   Evidence: PMID 14770309, 14770310

955. HMR_5472
   glycine [cytosol] + isoleucine [extracellular] <-> glycine [extracellular] + isoleucine [cytosol]
   Genes: SLC7A5
   Evidence: PMID 14770309, 14770310

956. HMR_5588
   glutamine [cytosol] + glycine [extracellular] + Na+ [extracellular] -> glutamine [extracellular] + glycine [cytosol] + Na+ [cytosol]
   Genes: ENSDLEG00000002446 or ENSDLEG00000002491 or SLC7A5
   Evidence: PMID 14770309, 14770310

957. HMR_5493
   glutamine [cytosol] + leucine [extracellular] <-> glutamine [extracellular] + leucine [cytosol]
   Genes: SLC7A5
   Evidence: PMID 14770309, 14770310

958. HMR_5494
   glutamine [cytosol] + proline [extracellular] <-> glutamine [extracellular] + proline [cytosol]
   Genes: SLC7A5
   Evidence: PMID 14770309, 14770310

959. HMR_5496
   glutamine [cytosol] + valine [extracellular] <-> glutamine [extracellular] + valine [cytosol]
   Genes: SLC7A5
   Evidence: PMID 14770309, 14770310

960. HMR_5497
   glutamine [cytosol] + threonine [extracellular] <-> glutamine [extracellular] + threonine [cytosol]
   Genes: SLC7A10 or SLC7A5 or SLC3A2
   Evidence: PMID 14770309, 14770310

961. HMR_5498
   glutamine [cytosol] + homoserine [extracellular] <-> glutamine [extracellular] + homoserine [cytosol]
   Genes: SLC7A5
   Evidence: PMID 14770309, 14770310

962. HMR_5499
   glutamine [cytosol] + isoleucine [extracellular] <-> glutamine [extracellular] + isoleucine [cytosol]
   Genes: SLC7A5
   Evidence: PMID 14770309, 14770310

963. HMR_5617
   glutamine [extracellular] + glycine [cytosol] + Na+ [extracellular] -> glutamine [cytosol] + glycine [extracellular] + Na+ [cytosol]
   Genes: ENSDLEG00000002446 or ENSDLEG00000002491 or SLC7A5
   Evidence: PMID 14770309, 14770310

964. HMR_5634
   glutamine [cytosol] + Na+ [extracellular] + serine [extracellular] -> glutamine [extracellular] + Na+ [cytosol] + serine [cytosol]
   Genes: ENSDLEG00000002446 or ENSDLEG00000002491 or SLC1A5
   Evidence: PMID 14770309, 14770310

965. HMR_5619
   glutamine [extracellular] + Na+ [extracellular] + serine [cytosol] -> glutamine [cytosol] + Na+ [cytosol] + serine [extracellular]
   Genes: ENSDLEG00000002446 or ENSDLEG00000002491 or SLC1A5
   Evidence: PMID 14770309, 14770310

966. HMR_5649
   glutamine [cytosol] + methionine [extracellular] + Na+ [extracellular] -> glutamine [extracellular] + methionine [cytosol] + Na+ [cytosol]
   Genes: ENSDLEG00000002446 or ENSDLEG00000002491 or SLC7A5
   Evidence: PMID 14770309, 14770310

967. HMR_5620
   glutamine [extracellular] + methionine [cytosol] + Na+ [extracellular] -> glutamine [cytosol] + methionine [extracellular] + Na+ [cytosol]
   Genes: ENSDLEG00000002446 or ENSDLEG00000002491 or SLC7A5
   Evidence: PMID 14770309, 14770310

968. HMR_5664
   glutamine [cytosol] + Na+ [extracellular] + tryptophan [extracellular] -> glutamine [extracellular] + Na+ [cytosol] + tryptophan [cytosol]
   Genes: ENSDLEG00000002446 or ENSDLEG00000002491 or SLC7A5
   Evidence: PMID 14770309, 14770310

969. HMR_5621
   glutamine [extracellular] + Na+ [extracellular] + tryptophan [cytosol] -> glutamine [cytosol] + Na+ [cytosol] + tryptophan [extracellular]
   Genes: ENSDLEG00000002446 or ENSDLEG00000002491 or SLC7A5
   Evidence: PMID 14770309, 14770310

970. HMR_5679
   glutamine [cytosol] + Na+ [extracellular] + phenylalanine [extracellular] -> glutamine [extracellular] + Na+ [cytosol] + phenylalanine [cytosol]
   Genes: ENSDLEG00000002446 or ENSDLEG00000002491
   Evidence: PMID 14770309, 14770310

971. HMR_5622
   glutamine [extracellular] + Na+ [extracellular] + phenylalanine [cytosol] -> glutamine [cytosol] + Na+ [cytosol] + phenylalanine [extracellular]
   Genes: ENSDLEG00000002446 or ENSDLEG00000002491 or SLC7A5
   Evidence: PMID 14770309, 14770310

972. HMR_5694
   glutamine [cytosol] + Na+ [extracellular] + tyrosine [extracellular] -> glutamine [extracellular] + Na+ [cytosol] + tyrosine [cytosol]
   Genes: ENSDLEG00000002446 or ENSDLEG00000002491
   Evidence: PMID 14770309, 14770310

973. HMR_5623
   glutamine [extracellular] + Na+ [extracellular] + tyrosine [cytosol] -> glutamine [cytosol] + Na+ [cytosol] + tyrosine [extracellular]
   Genes: ENSDLEG00000002446 or ENSDLEG00000002491 or SLC7A5
   Evidence: PMID 14770309, 14770310

974. HMR_5709
   cysteine [extracellular] + glutamine [cytosol] + Na+ [extracellular] -> cysteine [cytosol] + glutamine [extracellular] + Na+ [cytosol]
   Genes: ENSDLEG00000002446 or ENSDLEG00000002491 or SLC1A5 or SLC1A4
   Evidence: PMID 14770309, 14770310

975. HMR_5553
   cysteine [cytosol] + valine [extracellular] <-> cysteine [extracellular] + valine [cytosol]
   Genes: SLC7A5
   Evidence: PMID 14770309, 14770310

976. HMR_5554
   cysteine [cytosol] + threonine [extracellular] <-> cysteine [extracellular] + threonine [cytosol]
   Genes: SLC7A5
   Evidence: PMID 14770309, 14770310

977. HMR_5555
   cysteine [cytosol] + homoserine [extracellular] <-> cysteine [extracellular] + homoserine [cytosol]
   Genes: SLC7A5
   Evidence: PMID 14770309, 14770310

978. HMR_5556
   cysteine [cytosol] + isoleucine [extracellular] <-> cysteine [extracellular] + isoleucine [cytosol]
   Genes: SLC7A5
   Evidence: PMID 14770309, 14770310

979. HMR_5707
   cysteine [extracellular] + glycine [cytosol] + Na+ [extracellular] -> cysteine [cytosol] + glycine [extracellular] + Na+ [cytosol]
   Genes: ENSDLEG00000002446 or ENSDLEG00000002491
   Evidence: PMID 14770309, 14770310

980. HMR_5594
   cysteine [cytosol] + glycine [extracellular] + Na+ [extracellular] -> cysteine [extracellular] + glycine [cytosol] + Na+ [cytosol]
   Genes: ENSDLEG00000002446 or ENSDLEG00000002491 or SLC7A5
   Evidence: PMID 14770309, 14770310

981. HMR_5710
   cysteine [extracellular] + Na+ [extracellular] + serine [cytosol] -> cysteine [cytosol] + Na+ [cytosol] + serine [extracellular]
   Genes: ENSDLEG00000002446 or ENSDLEG00000002491 or SLC1A5 or SLC1A4
   Evidence: PMID 14770309, 14770310

982. HMR_5624
   cysteine [cytosol] + glutamine [extracellular] + Na+ [extracellular] -> cysteine [extracellular] + glutamine [cytosol] + Na+ [cytosol]
   Genes: ENSDLEG00000002446 or ENSDLEG00000002491 or SLC1A5
   Evidence: PMID 14770309, 14770310

983. HMR_5711
   cysteine [extracellular] + methionine [cytosol] + Na+ [extracellular] -> cysteine [cytosol] + methionine [extracellular] + Na+ [cytosol]
   Genes: ENSDLEG00000002446 or ENSDLEG00000002491
   Evidence: PMID 14770309, 14770310

Subsystem: Transport reactions